Pathway: Xylene degradation - Mycolicibacterium flavescens
KEGG pathway mflv00622
Organism: Mycolicibacterium flavescens (Prokaryotes > Bacteria > Actinomycetota > Mycolicibacterium)
Projected from a reference pathway through KEGG orthologs, so not all of it need apply to this organism.
Class: Metabolism > Xenobiotics biodegradation and metabolism

## Reactions
* 2-Hydroxy-2,4-pentadienoate => 4-Hydroxy-2-oxopentanoate. 2-Hydroxy-2,4-pentadienoate + H2O <=> 4-Hydroxy-2-oxopentanoate (R02601, EC 4.2.1.80). Catalysed by 2-keto-4-pentenoate hydratase: xylJ (NCTC10271_00508).
* 4-Hydroxy-2-oxopentanoate => Pyruvate + Acetaldehyde. Acetaldehyde + Pyruvate <=> 4-Hydroxy-2-oxopentanoate (R00750, EC 4.1.3.39). Catalysed by 4-hydroxy 2-oxovalerate aldolase: bphI (NCTC10271_00510).
* Acetaldehyde <=> Acetyl-CoA. Acetaldehyde + CoA + NAD+ <=> Acetyl-CoA + NADH + H+ (R00228, EC 1.2.1.10). Catalysed by acetaldehyde dehydrogenase: bphJ (NCTC10271_00509).
